Glutathione metabolism in unclassified Clostridiales 5 (metagenomic species pangenome msp_0513)
Subsystem of Gut microbiome atlas model msp_0513, a genome-scale metabolic model of unclassified Clostridiales 5 (metagenomic species pangenome msp_0513). It holds 4 reactions.
The model file names no subsystems; reactions are grouped by the subsystem or pathway that their identifiers have in BiGG, VMH, KEGG or MetaCyc, so a group may be only a fragment of its pathway.

1. glutathione hydralase (periplasmic), EC 2.3.2.2, 3.4.11.4
   H2O + GSH <=> L-Glutamate + Cys-Gly  (cytosol)

2. L-Glutamate:L-cysteine gamma-ligase (ADP-forming), EC 6.3.2.2
   ATP + L-Glutamate + L-Cysteine => ADP + Phosphate + H+ + gamma-Glutamylcysteine  (cytosol)

3. membrane alanyl aminopeptidase, EC 3.4.11.2, 3.4.11.1, 3.4.11.23, 3.4.13.3
   H2O + Cys-Gly <=> Glycine + L-Cysteine  (cytosol)

4. S-adenosylmethioninamine:cadaverine 3-aminopropyltransferase, EC 2.5.1.16
   S-Adenosylmethioninamine + Cadaverine => H+ + 5-Methylthioadenosine + Aminopropylcadaverine  (cytosol)